MapMan bin: Multi-process regulation > G-protein-dependent signalling > heterotrimeric G-protein complex > component gamma
Species: Punica granatum
Database: MapMan bin assignment (PLAZA 5.0)
Identifier: 27.9.2.4
Parent bin: Multi-process regulation > G-protein-dependent signalling > heterotrimeric G-protein complex

Genes assigned to this bin (4):
PGR004G0390, PGR042G0876, PGR044G0570, PGR142G4304
